# O-Antigen nucleotide sugar biosynthesis - Erythrobacter neustonensis
KEGG pathway pns00541
Organism: Erythrobacter neustonensis (Prokaryotes > Bacteria > Alphaproteobacteria > Erythrobacter)
Projected from a reference pathway through KEGG orthologs, so not all of it need apply to this organism.
Class: Metabolism > Glycan biosynthesis and metabolism

dTDP-L-Rha biosynthesis, Glc-1P => dTDP-L-Rha (module M00793, complete in this genome)
(1) D-Glucose 1-phosphate => dTDP-glucose. dTTP + D-Glucose 1-phosphate <=> Diphosphate + dTDP-glucose (R02328, EC 2.7.7.24). Catalysed by glucose-1-phosphate thymidylyltransferase: A9D12_02865.
(2) dTDP-glucose => dTDP-4-oxo-6-deoxy-D-glucose. dTDP-glucose <=> dTDP-4-oxo-6-deoxy-D-glucose + H2O (R06513, EC 4.2.1.46). Catalysed by dTDP-glucose 4,6-dehydratase: A9D12_02850.
(3) dTDP-4-oxo-6-deoxy-D-glucose <=> dTDP-4-dehydro-beta-L-rhamnose (R06514, EC 5.1.3.13). Catalysed by dTDP-4-dehydrorhamnose 3,5-epimerase: A9D12_02860.
(4) dTDP-4-dehydro-beta-L-rhamnose => dTDP-L-rhamnose. dTDP-L-rhamnose + NADP+ <=> dTDP-4-dehydro-beta-L-rhamnose + NADPH + H+ (R02777, EC 1.1.1.133). Catalysed by dTDP-4-dehydrorhamnose reductase: A9D12_02855.

UDP-ManNAcA biosynthesis, UDP-GlcNAc => UDP-ManNAcA (module M01014, complete in this genome)
(1) UDP-N-acetyl-alpha-D-glucosamine <=> UDP-N-acetyl-D-mannosamine (R00420, EC 5.1.3.14). Catalysed by UDP-N-acetylglucosamine 2-epimerase (non-hydrolysing): A9D12_02785.
(2) UDP-N-acetyl-D-mannosamine => UDP-N-acetyl-D-mannosaminouronate. UDP-N-acetyl-D-mannosamine + 2 NAD+ + H2O <=> UDP-N-acetyl-D-mannosaminouronate + 2 NADH + 2 H+ (R03317, EC 1.1.1.336). Catalysed by UDP-N-acetyl-D-mannosaminuronic acid dehydrogenase: A9D12_02780.

CDP-Abe biosynthesis, Glc-1P => CDP-Abe (module M01030, partly present)
(1) D-Glucose 1-phosphate <=> CDP-glucose. CTP + D-Glucose 1-phosphate <=> Diphosphate + CDP-glucose (R00956, EC 2.7.7.33). Catalysed by glucose-1-phosphate cytidylyltransferase: A9D12_11330.
(2) CDP-glucose => CDP-4-dehydro-6-deoxy-D-glucose. CDP-glucose <=> CDP-4-dehydro-6-deoxy-D-glucose + H2O (R02426, EC 4.2.1.45). Catalysed by CDP-glucose 4,6-dehydratase: A9D12_11335.
(3) CDP-4-dehydro-6-deoxy-D-glucose => CDP-4-dehydro-3,6-dideoxy-D-glucose. CDP-4-dehydro-3,6-dideoxy-D-glucose + NAD+ + H2O <=> CDP-4-dehydro-6-deoxy-D-glucose + NADH + H+ (R03391, EC 1.17.1.1). Catalysed by CDP-4-dehydro-6-deoxyglucose reductase, E1: A9D12_11340. Alternatively: CDP-4-dehydro-3,6-dideoxy-D-glucose + NADP+ + H2O <=> CDP-4-dehydro-6-deoxy-D-glucose + NADPH + H+ (R03392, EC 1.17.1.1). Catalysed by CDP-4-dehydro-6-deoxyglucose reductase, E1: A9D12_11340.
(4) CDP-4-dehydro-3,6-dideoxy-D-glucose => CDP-abequose. Reaction R08711. No gene is listed for this step.

Further reactions
* UDP-glucose => UDP-glucuronate. UDP-glucose + H2O + 2 NAD+ <=> UDP-glucuronate + 2 NADH + 2 H+ (R00286, EC 1.1.1.22). Catalysed by UDPglucose 6-dehydrogenase: A9D12_01790.
* D-Mannose 1-phosphate <=> GDP-mannose. GTP + D-Mannose 1-phosphate <=> Diphosphate + GDP-mannose (R00885, EC 2.7.7.13). Catalysed by mannose-1-phosphate guanylyltransferase: A9D12_02745.
* D-Glucose 1-phosphate <=> UDP-glucose. UTP + D-Glucose 1-phosphate <=> Diphosphate + UDP-glucose (R00289, EC 2.7.7.9). Catalysed by UTP--glucose-1-phosphate uridylyltransferase: A9D12_04705.
* N-Acetyl-alpha-D-glucosamine 1-phosphate => UDP-N-acetyl-alpha-D-glucosamine. UTP + N-Acetyl-alpha-D-glucosamine 1-phosphate <=> Diphosphate + UDP-N-acetyl-alpha-D-glucosamine (R00416, EC 2.7.7.23). Catalysed by bifunctional UDP-N-acetylglucosamine pyrophosphorylase / glucosamine-1-phosphate N-acetyltransferase: A9D12_00525.

Modules complete in this genome
* dTDP-L-Rha biosynthesis, Glc-1P => dTDP-L-Rha (M00793)
* UDP-ManNAcA biosynthesis, UDP-GlcNAc => UDP-ManNAcA (M01014)
